Ribosome biogenesis in eukaryotes - Aspergillus fumigatus
KEGG pathway afm03008
Organism: Aspergillus fumigatus (Eukaryotes > Fungi > Ascomycetes > Eurotiomycetes)
Projected from a reference pathway through KEGG orthologs, so not all of it need apply to this organism.
Class: Genetic Information Processing > Translation

Genes
  AFUA_1G09950: casein kinase 2 beta' regulatory subunit Ckb2 [K03115]
  AFUA_4G06180: casein kinase II beta subunit CKB1 [K03115]
  AFUA_8G04810: casein kinase [K03097; EC 2.7.11.1]
  AFUA_3G05490: pre-rRNA processing protein Utp22 [K14544]
  AFUA_7G02210: ribosomal small subunit assembly protein [K14545]
  AFUA_4G10550: small nucleolar ribonucleoprotein complex component (Utp5) [K14546]
  AFUA_2G03930: small nucleolar ribonucleoprotein complex subunit, putative [K14548]
  AFUA_2G01780: small nucleolar ribonucleoprotein complex subunit Utp15 [K14549]
  AFUA_6G13370: SSU processome component Utp10 [K14550]
  AFUA_7G02610: WD repeat protein [K14552]
  AFUA_2G05930: small nucleolar ribonucleoprotein complex subunit, putative [K14553]
  AFUA_3G04310: snoRNA binding protein [K14554]
  AFUA_4G07540: small nucleolar ribonucleoprotein complex subunit, putative [K14555]
  AFUA_1G02680: small nucleolar ribonucleoprotein complex subunit Dip2, putative [K14556]
  AFUA_3G09750: rRNA processing protein Utp6 [K14557]
  AFUA_5G03090: small nucleolar ribonucleoprotein complex subunit (Pwp2) [K14558]
  AFUA_4G05880: U3 small nucleolar ribonucleoprotein protein Mpp10 [K14559]
  AFUA_2G08320: U3 small nucleolar ribonucleoprotein subunit (Imp3), putative [K14560]
  AFUA_1G13070: U3 small nucleolar ribonucleoprotein protein IMP4, putative [K14561]
  AFUA_1G14220: fibrillarin [K14563; EC 2.1.1.-]
  AFUA_3G09600: pre-rRNA processing nucleolar protein Sik1 [K14564]
  AFUA_3G13400: nucleolar protein nop5 [K14565]
  AFUA_2G05950: snRNP and snoRNP protein (Snu13) [K12845]
  AFUA_5G05710: pseudouridylate synthase family protein [K11131; EC 5.4.99.-]
  AFUA_1G13570: small nuclear ribonucleoprotein complex protein Nhp2, putative [K11129]
  AFUA_4G13690: snoRNP protein (gar1) [K11128]
  AFUA_2G03340: DUF652 domain protein [K14566]
  AFUA_1G04240: small nucleolar ribonucleoprotein complex subunit Utp14, putatrive [K14567]
  AFUA_3G03050: RNAse III [K03685; EC 3.1.26.3]
  AFUA_5G04440: nucleolar RNAse III [K03685; EC 3.1.26.3]
  AFUA_3G06010: RNA processing protein Emg1 [K14568; EC 2.1.1.260]
  AFUA_2G13570: ribosome biogenesis protein (Bms1) [K14569]
  AFUA_1G05310: nucleolar ATPase Kre33 [K14521; EC 2.3.1.-]
  AFUA_8G04640: RNA-3'-phosphate cyclase family protein [K11108]
  AFUA_6G02270: ribonuclease P complex subunit Pop1 [K01164; EC 3.1.26.5]
  AFUA_5G11150: ribonuclease P complex subunit Pop4 [K03538; EC 3.1.26.5]
  AFUA_2G02400: hypothetical protein [K14526; EC 3.1.26.5]
  AFUA_5G06653: hypothetical protein [K14528; EC 3.1.26.5]
  AFUA_8G04820: ribonuclease P complex subunit Pop2 [K03539; EC 3.1.26.5]
  AFUA_6G05270: hypothetical protein [K14532]
  AFUA_4G12200: hypothetical protein [K14530; EC 3.1.26.5]
  AFUA_2G14950: exonuclease [K14570; EC 3.1.-.-]
  AFUA_3G12310: RNA exonuclease Rex3 [K14570; EC 3.1.-.-]
  AFUA_3G11820: RNA exonuclease Rex2 [K13288; EC 3.1.-.-]
  AFUA_5G03120: exonuclease Kem1 [K12618; EC 3.1.13.-]
  AFUA_1G13730: 5'->3' exoribonculease Dhp1 [K12619; EC 3.1.13.-]
  AFUA_2G11510: nucleolar GTP-binding protein (Nog1) [K06943]
  AFUA_4G08930: nucleolar GTPase [K14537]
  AFUA_1G10560: GTP binding protein [K14538]
  AFUA_1G09210: AAA family ATPase/60S ribosome export protein Rix7, putative [K14571]
  AFUA_2G12150: midasin [K14572]
  AFUA_4G06250: ribosome biogenesis (Nop4) [K14573]
  AFUA_5G04000: proteasome maturation ans ribosome synthesis protein Nop10 [K11883]
  AFUA_2G02530: casein kinase I [K14758; EC 2.7.11.1]
  AFUA_5G01180: RAN small monomeric GTPase (Ran) [K07936]
  AFUA_6G13300: GTP-binding nuclear protein Ran [K07936]
  AFUA_1G08790: exportin KapK [K14290]
  AFUA_2G16750: nonsense-mediated mRNA decay protein 3 [K07562]
  AFUA_1G05110: mRNA export factor mex67 [K14284]
  AFUA_4G07835: nuclear transport factor 2 domain protein [K14285]
  AFUA_5G06010: translation initiation factor eIF-6 [K03264]
  AFUA_6G13530: UPF0023 family protein [K14574]
  AFUA_5G13520: ribosome biogenesis protein Ria1 [K14536; EC 3.6.5.-]
  AFUA_5G06510: ribosome biogenesis GTPase Lsg1 [K14539; EC 3.6.1.-]
  AFUA_4G04800: AAA family ATPase [K14575]
  AFUA_5G05570: hemoglobin and proliferation regulated protein [K18532; EC 2.7.4.3]
  AFUA_2G14090: extragenic suppressor of the bimD6 mutation [K07178; EC 2.7.11.1]
  AFUA_5G11730: RIO1 family protein kinase [K07179; EC 2.7.11.1]
